Organism: Blumeria hordei DH14. Proteins placed by automatic annotation (unreviewed entries).

Other members. Genes: BGHDH14_bgh00124 (N1JFT1)

Pathway: glycerol degradation via glycerol kinase pathway (polyol metabolism) in Blumeria hordei DH14.
